RNA biosynthesis > organelle machinery > RNA polymerase activities > nuclear-encoded organellar RNA polymerase (NEP)
Gossypium hirsutum, MapMan bin assignment (PLAZA 5.0)

Identifier: 15.6.1.1
Parent bin: RNA biosynthesis > organelle machinery > RNA polymerase activities

Genes assigned to this bin (8):
- Gohir.D05G009100
- Gohir.A03G081100
- Gohir.A11G160700
- Gohir.A12G158600
- Gohir.A05G008300
- Gohir.D11G167000
- Gohir.D12G161900
- Gohir.A03G092501
